Riboflavin biosynthesis in Polynucleobacter campilacus

Class: Cofactor biosynthesis. Proteins placed by automatic annotation (unreviewed entries).

Sub-pathway: 2-hydroxy-3-oxobutyl phosphate from D-ribulose 5-phosphate
Step 1 of 1: 3,4-dihydroxy-2-butanone-4-phosphate synthase (EC 4.1.99.12). Genes: ribB (CBI31_07895, A0A254PV98)
  D-ribulose 5-phosphate = (2S)-2-hydroxy-3-oxobutyl phosphate + formate + H(+) [RHEA:18457]

Sub-pathway: 5-amino-6-(D-ribitylamino)uracil from GTP
Step 2 of 4: diaminohydroxyphosphoribosylaminopyrimidine deaminase (EC 3.5.4.26); 5-amino-6-(5-phosphoribosylamino)uracil reductase (EC 1.1.1.193). Genes: CBI31_07920 (A0A254PVI6)
  2,5-diamino-6-hydroxy-4-(5-phosphoribosylamino)-pyrimidine + H2O + H(+) = 5-amino-6-(5-phospho-D-ribosylamino)uracil + NH4(+) [RHEA:21868]
  5-amino-6-(5-phospho-D-ribitylamino)uracil + NADP(+) = 5-amino-6-(5-phospho-D-ribosylamino)uracil + NADPH + H(+) [RHEA:17845]

Sub-pathway: riboflavin from 2-hydroxy-3-oxobutyl phosphate and 5-amino-6-(D-ribitylamino)uracil
Step 1 of 2: 6,7-dimethyl-8-ribityllumazine synthase (EC 2.5.1.78). Genes: ribH (CBI31_07890, A0A254PUK8)
  (2S)-2-hydroxy-3-oxobutyl phosphate + 5-amino-6-(D-ribitylamino)uracil = 6,7-dimethyl-8-(1-D-ribityl)lumazine + phosphate + 2 H2O + H(+) [RHEA:26152]
